Organism: Arabidopsis thaliana
Source: MapMan bin assignment (PLAZA 5.0)

Genes assigned to this bin (28):
- CHX6A (cation/H+ exchanger 6A)
- CHX24 (cation/H+ exchanger 24)
- CHX14 (cation/hydrogen exchanger 14)
- CHX20 (cation/H+ exchanger 20)
- chx28 (cation/hydrogen exchanger 28)
- ATCHX13 (Cation/hydrogen exchanger family protein)
- CHX27 (cation/H+ exchanger 27)
- CHX2 (cation/H+ exchanger 2)
- CHX23 (cation/H+ exchanger 23)
- CHX6B (cation/H+ exchanger 6B)
- CHX21 (cation/H+ exchanger 21)
- CHX12 (cation/H+ exchanger 12)
- ATCHX8 (cation/hydrogen exchanger family protein)
- CHX11 (cation/H+ exchanger 11)
- CHX16 (cation/H+ exchanger 16)
- CHX10 (cation/H+ exchanger 10)
- ATCHX7 (Cation/hydrogen exchanger family protein)
- CHX9 (cation/H+ exchanger 9)
- ATCHX5 (Cation/hydrogen exchanger family protein)
- CHX15 (cation/hydrogen exchanger 15)
- CHX25 (cation/H+ exchanger 25)
- CHX3 (cation/H+ exchanger 3)
- CHX26 (cation/H+ exchanger 26)
- CHX17 (cation/H+ exchanger 17)
- CHX18 (cation/H+ exchanger 18)
- ATCHX1 (Cation/hydrogen exchanger family protein)
- CHX4 (cation/H+ exchanger 4)
- CHX19 (cation/H+ exchanger 19)

MapMan bin: Solute transport > carrier-mediated transport > CPA superfamily > CPA-2 family > proton:monovalent cation antiporter (CHX)
Identifier: 24.2.8.2.1
Parent bin: Solute transport > carrier-mediated transport > CPA superfamily > CPA-2 family
